N(7)-methylguanine-tRNA biosynthesis in Sinomicrobium pectinilyticum

Class: tRNA modification. Proteins placed by automatic annotation (unreviewed entries).

Member: tRNA (guanine(46)-N(7))-methyltransferase (EC 2.1.1.33). Genes: trmB (ED312_15495, A0A3N0E5F9)
  guanosine(46) in tRNA + S-adenosyl-L-methionine = N(7)-methylguanosine(46) in tRNA + S-adenosyl-L-homocysteine [RHEA:42708]
